Coenzyme metabolism > thiamine pyrophosphate biosynthesis > hydroxymethylpyrimidine diphosphate biosynthesis > thiamine monophosphate phosphatase (Th2)
Secale cereale, MapMan bin assignment (PLAZA 5.0)

Identifier: 7.2.1.3
Parent bin: Coenzyme metabolism > thiamine pyrophosphate biosynthesis > hydroxymethylpyrimidine diphosphate biosynthesis

Genes assigned to this bin (2):
- GWHGASIY039220
- GWHGASIY039362
